1,4-dihydroxy-2-naphthoate biosynthesis in Planococcus citreus

Class: Quinol/quinone metabolism. Proteins placed by automatic annotation (unreviewed entries).

Sub-pathway: 1,4-dihydroxy-2-naphthoate from chorismate
Step 2 of 7: 2-succinyl-5-enolpyruvyl-6-hydroxy-3-cyclohexene-1-carboxylic-acid synthase (EC 2.2.1.9). Genes: menD (DFR62_3175, A0A497YEC7)
  isochorismate + 2-oxoglutarate + H(+) = 5-enolpyruvoyl-6-hydroxy-2-succinyl-cyclohex-3-ene-1-carboxylate + CO2 [RHEA:25593]
Step 3 of 7: 2-succinyl-6-hydroxy-2,4-cyclohexadiene-1-carboxylate synthase (EC 4.2.99.20). Genes: menH (DFR62_3174, A0A497YMN5)
  5-enolpyruvoyl-6-hydroxy-2-succinyl-cyclohex-3-ene-1-carboxylate = (1R,6R)-6-hydroxy-2-succinyl-cyclohexa-2,4-diene-1-carboxylate + pyruvate [RHEA:25597]
Step 5 of 7: o-succinylbenzoate--CoA ligase (EC 6.2.1.26). Genes: menE (DFR62_3172, A0A497YFA0)
  2-succinylbenzoate + ATP + CoA = 2-succinylbenzoyl-CoA + AMP + diphosphate [RHEA:17009]
Step 6 of 7: 1,4-dihydroxy-2-naphthoyl-CoA synthase (EC 4.1.3.36). Genes: menB (DFR62_3173, A0A497YJJ5)
  2-succinylbenzoyl-CoA + H(+) = 1,4-dihydroxy-2-naphthoyl-CoA + H2O [RHEA:26562]

Not placed at a step:
Other members. Genes: DFR62_3171 (A0A497YFT7)
